Organism: Marchantia polymorpha
Source: MapMan bin assignment (PLAZA 5.0)

Genes assigned to this bin (1):
- Mapoly0027s0042

MapMan bin: Protein biosynthesis > organelle machinery > plastidial ribosome > large ribosomal subunit proteome > component psRPL35
Identifier: 17.7.2.1.30
Parent bin: Protein biosynthesis > organelle machinery > plastidial ribosome > large ribosomal subunit proteome
